Organism: Botrytis galanthina. Proteins placed by automatic annotation (unreviewed entries).

Sub-pathway: 3,4-dihydroxybenzoate from 3-dehydroquinate
Step 1 of 2: 3-dehydroquinate dehydratase (EC 4.2.1.10). Genes: qutE (BGAL_0343g00070, A0A4S8QQJ8)
  3-dehydroquinate = 3-dehydroshikimate + H2O [RHEA:21096]

Pathway: 3,4-dihydroxybenzoate biosynthesis (aromatic compound metabolism) in Botrytis galanthina.
